# Lysosome - Chondrus crispus (carragheen)
KEGG pathway ccp04142
Organism: Chondrus crispus (carragheen) (Eukaryotes > Plants > Red algae > Florideophyceae)
The steps and any description are KEGG's general ones. This genome's genes are matched to them by orthology.
Only part of this genome's gene assignments is listed here.
Class: Cellular Processes > Transport and catabolism

Genes:
* CHC_T00001474001: hypothetical protein [K01444; EC 3.5.1.26]
* CHC_T00006737001: hypothetical protein [K02144]
* CHC_T00010260001: Vacuolar-type H+-ATPase, V1A subunit [K02145; EC 7.1.2.2]
* CHC_T00004901001: hypothetical protein [K02147]
* CHC_T00005161001: hypothetical protein [K02150]
* CHC_T00010232001: V-type ATP synthase, Subunit V0-e [K02153]
* CHC_T00005827001: hypothetical protein [K02154]
* CHC_T00010124001: V-type ATP synthase, Subunit V0a [K02154]
* CHC_T00008543001: Clathrin heavy chain [K04646]
* CHC_T00009384001: Clathrin heavy chain [K04646]
* CHC_T00003906001: hypothetical protein [K07203; EC 2.7.11.1]
* CHC_T00009482001: GTP-binding protein yptV5 [K07897; EC 3.6.5.2]
* CHC_T00010136001: VAMP7a [K08515]
* CHC_T00010183001: VAMP7b [K08515]
* CHC_T00006967001: hypothetical protein [K12386]
* CHC_T00005741001: hypothetical protein [K14379; EC 3.1.3.2]
* CHC_T00002031001: hypothetical protein [K14410; EC 3.1.3.2]
* CHC_T00004276001: hypothetical protein [K18467]
* CHC_T00007247001: hypothetical protein [K19525]
* CHC_T00003129001: hypothetical protein [K20179]
* CHC_T00005579001: hypothetical protein [K20181]
* CHC_T00004334001: hypothetical protein [K20184]
